Costimulation by the CD28 family

Organism: Caenorhabditis elegans
Source: Reactome R-CEL-388841; GO: T cell costimulation (GO:0031295)

Inferred computationally, by protein orthology, from the curated human pathway; names of forms and residue numbers follow that pathway's proteins.

Parent pathway: Adaptive Immune System
Child pathways:
- Co-inhibition by CTLA4
- CD28 co-stimulation
- PD-1 signaling

References, PMID: 10374692, 23470321, 11910893, 11905831, 14647476

Members (sub-pathways included) (68): F48E8.4, F52C6.3, W04B5.5, Y105E8A.2, akt-1, akt-2, bath-40, bath-41, bath-42, bath-44, cdc-42, cdc-48.2, cdk-4, ced-10, cul-3, cup-2, cyd-1, der-2, erl-1, ftt-2, let-363, let-92, max-2, mel-26, mlst-8, nipi-3, paa-1, pak-1, par-5, pas-1, pas-2, pas-3, pas-4, pas-5, pas-6, pbs-1, pbs-2, pbs-3, pbs-4, pbs-5, pbs-7, pptr-1, pptr-2, rbx-1, rict-1, rnf-5, rpn-1, rpn-11, rpn-12, rpn-13, rpn-2, rpn-3, rpn-5, rpn-6.1, rpn-7, rpn-8, rpn-9, rpt-1, rpt-2, rpt-3, rpt-4, rpt-5, rpt-6, sel-1, sinh-1, spop-1, ubq-1, ubq-2